Organism: Actinotalea JY-7876, genome GCF_014042015.1 (Actinomycetota); 9 of 12 orthologous groups of one pathway present.

- ModA, ABC-type molybdate transport system, periplasmic component (COG0725): H2O74_RS12120 (WP_255491600.1, 316 aa)
- ModB, ABC-type molybdate transport system, permease component (COG4149): H2O74_RS12125 (WP_255491602.1, 307 aa)
- MoaA, GTP 3',8-cyclase MoaA (COG2896; EC 4.1.99.22): H2O74_RS12080 (WP_182111808.1, 352 aa)
- MoaC, Molybdenum cofactor biosynthesis enzyme MoaC (COG0315; EC 4.6.1.17): H2O74_RS12095 (WP_182111809.1, 155 aa)
- MoaE, Molybdopterin synthase catalytic subunit MoaE (COG0314; EC 2.8.1.12): H2O74_RS12075 (WP_182111807.1, 145 aa)
- MobA, Molybdopterin-guanine dinucleotide biosynthesis protein A (COG0746; EC 2.7.7.77): H2O74_RS16710 (WP_255491599.1, 391 aa)
- ThiF, Molybdopterin biosynthesis adenylyltransferase (COG0476; EC 2.7.7.80): H2O74_RS12110 (WP_182111812.1, 403 aa)
- MoeA, Molybdopterin Mo-transferase (COG0303; EC 2.10.1.1): H2O74_RS03975 (WP_182113230.1, 437 aa), H2O74_RS12100 (WP_182111810.1, 411 aa)
- MoaB, Molybdopterin adenylyltransferase MoaB/MogA (COG0521; EC 2.7.7.75): H2O74_RS12070 (WP_182111806.1, 174 aa)
Not found in this genome: ModC (COG4148), MoaD (COG1977), MobB (COG1763)

Pathway or system: Molybdopterin biosynthesis.
